FAD biosynthesis in Martelella endophytica

Class: Cofactor biosynthesis. Proteins placed by automatic annotation (unreviewed entries).

Sub-pathway: FAD from FMN
Step 1 of 1: FAD synthase (EC 2.7.7.2); riboflavin kinase (EC 2.7.1.26). Genes: TM49_11530 (A0A0D5LPK8)
  FMN + ATP + H(+) = FAD + diphosphate [RHEA:17237]
  riboflavin + ATP = FMN + ADP + H(+) [RHEA:14357]
